Organism: Sedimentisphaera cyanobacteriorum. Proteins placed by automatic annotation (unreviewed entries).

Member: preQ1 synthase (EC 1.7.1.13). Genes: queF (L21SP3_01459, A0A1Q2HQB2)
  7-aminomethyl-7-carbaguanine + 2 NADP(+) = 7-cyano-7-carbaguanine + 2 NADPH + 3 H(+) [RHEA:13409]
Member: tRNA-guanosine(34) preQ1 transglycosylase (EC 2.4.2.29). Genes: tgt (L21SP3_00516, A0A1Q2HNE3)
  7-aminomethyl-7-carbaguanine + guanosine(34) in tRNA = 7-aminomethyl-7-carbaguanosine(34) in tRNA + guanine [RHEA:24104]
Member: S-adenosylmethionine:tRNA ribosyltransferase-isomerase (EC 2.4.99.17). Genes: queA (L21SP3_02243, A0A1Q2HSU7)
  7-aminomethyl-7-carbaguanosine(34) in tRNA + S-adenosyl-L-methionine = epoxyqueuosine(34) in tRNA + adenine + L-methionine + 2 H(+) [RHEA:32155]

Pathway: tRNA-queuosine biosynthesis (trna modification) in Sedimentisphaera cyanobacteriorum.
